Target: Krtap26-1
Organism: Mus musculus (translated from human by orthology)
Identifier: Q9D7N2
Protein name: Keratin-associated protein 26-1

Regulation collected from pathway and interaction resources:
1. Binding partners, no direction known: Grn [HINT, IntAct; PMID 25910212, 25416956, 31515488]; Hoxa1 [HuRI, IntAct; PMID 25416956, 32296183]; Krtap12-1 [HuRI, IntAct; PMID 25416956, 32296183]; Krtap12-20 [HuRI, IntAct; PMID 25416956, 32296183]; Krtap12-21 [HuRI, IntAct; PMID 25416956, 32296183]; Krtap12-22 [HuRI, IntAct; PMID 25416956, 32296183]; Krtap12-23 [HuRI, IntAct; PMID 25416956, 32296183]; Krtap4-13 [HuRI, IntAct; PMID 25416956, 32296183]; Krtap4-26 [HuRI, IntAct; PMID 25416956, 32296183]; Krtap4-6 [HuRI, IntAct; PMID 25416956, 32296183]; Krtap9-1 [HuRI, IntAct; PMID 25416956, 32296183]; Krtap9-20 [HuRI, IntAct; PMID 25416956, 32296183]; Krtap9-21 [HuRI, IntAct; PMID 25416956, 32296183]; Krtap9-22 [HuRI, IntAct; PMID 25416956, 32296183]